Histidine biosynthesis in Lutimonas YSD2104

Genome GCF_030503675.1 (Bacteroidota); 11 of 11 orthologous groups present.

- PrsA, Phosphoribosylpyrophosphate synthetase (COG0462; EC 2.7.6.1): QZH61_RS01170 (WP_302044493.1, 313 aa)
  D-ribose 5-phosphate + ATP = 5-phospho-alpha-D-ribose 1-diphosphate + AMP + H(+)
- HisG, ATP phosphoribosyltransferase (COG0040; EC 2.4.2.17): QZH61_RS07180 (WP_302045620.1, 286 aa)
  1-(5-phospho-beta-D-ribosyl)-ATP + diphosphate = 5-phospho-alpha-D-ribose 1-diphosphate + ATP
- HisI2, Phosphoribosyl-ATP pyrophosphohydrolase (COG0140; EC 3.6.1.31): QZH61_RS07215 (WP_302045627.1, 197 aa)
  1-(5-phospho-beta-D-ribosyl)-ATP + H2O = 1-(5-phospho-beta-D-ribosyl)-5'-AMP + diphosphate + H(+)
- HisI1, Phosphoribosyl-AMP cyclohydrolase (COG0139; EC 3.5.4.19): QZH61_RS07215 (WP_302045627.1, 197 aa)
  1-(5-phospho-beta-D-ribosyl)-5'-AMP + H2O = 1-(5-phospho-beta-D-ribosyl)-5-[(5-phospho-beta-D-ribosylamino)methylideneamino]imidazole-4-carboxamide
- HisA, Phosphoribosylformimino-5-aminoimidazole carboxamide ribonucleotide (ProFAR) isomerase (COG0106; EC 5.3.1.16): QZH61_RS07205 (WP_302045625.1, 244 aa)
  1-(5-phospho-beta-D-ribosyl)-5-[(5-phospho-beta-D-ribosylamino)methylideneamino]imidazole-4-carboxamide = 5-[(5-phospho-1-deoxy-D-ribulos-1-ylimino)methylamino]-1-(5-phospho-beta-D-ribosyl)imidazole-4-carboxamide
- HisF, Imidazole glycerol-phosphate, synthase subunit (COG0107; EC 4.3.2.10): QZH61_RS07210 (WP_302045626.1, 251 aa)
  5-[(5-phospho-1-deoxy-D-ribulos-1-ylimino)methylamino]-1-(5-phospho-beta-D-ribosyl)imidazole-4-carboxamide + L-glutamine = D-erythro-1-(imidazol-4-yl)glycerol 3-phosphate + 5-amino-1-(5-phospho-beta-D-ribosyl)imidazole-4-carboxamide + L-glutamate + H(+)
- HisH, Imidazole glycerol-phosphate synthase, glutamine amidotransferase subunit (COG0118; EC 4.3.2.10): QZH61_RS07200 (WP_302045624.1, 194 aa)
  5-[(5-phospho-1-deoxy-D-ribulos-1-ylimino)methylamino]-1-(5-phospho-beta-D-ribosyl)imidazole-4-carboxamide + L-glutamine = D-erythro-1-(imidazol-4-yl)glycerol 3-phosphate + 5-amino-1-(5-phospho-beta-D-ribosyl)imidazole-4-carboxamide + L-glutamate + H(+)
- HisB2, Imidazole glycerol-phosphate dehydratase (COG0131; EC 4.2.1.19): QZH61_RS07195 (WP_302045623.1, 377 aa)
  D-erythro-1-(imidazol-4-yl)glycerol 3-phosphate = 3-(imidazol-4-yl)-2-oxopropyl phosphate + H2O
- HisB1/GmhB, Histidinol phosphatase, HAD superfamily (COG0241; EC 3.1.3.15): QZH61_RS07195 (WP_302045623.1, 377 aa)
  L-histidinol phosphate + H2O = L-histidinol + phosphate
- HIS2, Histidinol phosphatase, PHP family (COG1387; EC 3.1.3.15): QZH61_RS09520 (WP_302043099.1, 562 aa)
  L-histidinol phosphate + H2O = L-histidinol + phosphate
- HisD, Histidinol dehydrogenase (COG0141; EC 1.1.1.23): QZH61_RS07185 (WP_302045621.1, 430 aa)
  L-histidinol + 2 NAD(+) + H2O = L-histidine + 2 NADH + 3 H(+)
